A KEGG organism pathway
Organism: Metamycoplasma equirhinis (Prokaryotes > Bacteria > Mycoplasmatota > Metamycoplasma)
Projected from a reference pathway through KEGG orthologs, so not all of it need apply to this organism.

Genes:
ung (JPM7_0390): uracil-DNA glycosylase [K03648; EC 3.2.2.27]
mutM (JPM7_5020): formamidopyrimidine-DNA glycosylase [K10563; EC 3.2.2.23, 4.2.99.18]
nfo (JPM7_3080): putative endonuclease 4 [K01151; EC 3.1.21.2]
ligA (JPM7_3130): DNA ligase [K01972; EC 6.5.1.2]

The pathway described above: Base excision repair - Metamycoplasma equirhinis
KEGG pathway meqr03410
Class: Genetic Information Processing > Replication and repair
